Oxidative Phosphorylation in Lactobacillus kimchiensis DSM 24716
Subsystem of EMBL GEMs Lactobacillus kimchiensis DSM 24716, a genome-scale metabolic model of Lactobacillus kimchiensis DSM 24716. It holds 11 reactions and 10 genes.
The model file names no subsystems; reactions are grouped by the subsystem or pathway that their identifiers have in BiGG, VMH, KEGG or MetaCyc, so a group may be only a fragment of its pathway.

1. Calcium transport via ABC system, EC 3.6.3.8
   ATP [cytosol] + H2O [cytosol] + Calcium [extracellular space] -> ADP [cytosol] + Calcium [cytosol] + H+ [cytosol] + Phosphate [cytosol]
   Genes: WP_057880837.1 or WP_083488870.1

2. Cytochrome oxidase bo3 (ubiquinol-8: 4 protons) (periplasm)
   4 H+ [cytosol] + 0.5 O2 [cytosol] + Ubiquinol-8 [cytosol] -> H2O [cytosol] + Ubiquinone-8 [cytosol] + 4 H+ [periplasm]

3. Glycerol-3-phosphate dehydrogenase (ubiquinone-8)
   Glycerol 3-phosphate + Ubiquinone-8 -> Dihydroxyacetone phosphate + Ubiquinol-8  (cytosol)
   Genes: WP_057881554.1

4. Glycerol-3-phosphate dehydrogenase (demethylmenaquinone-8), EC 1.1.99.5
   2-Demethylmenaquinone 8 + Glycerol 3-phosphate -> 2-Demethylmenaquinol 8 + Dihydroxyacetone phosphate  (cytosol)
   Genes: WP_057881554.1

5. NADPH Quinone Reductase (Ubiquinone-8)
   H+ + NADPH + Ubiquinone-8 -> NADP+ + Ubiquinol-8  (cytosol)
   Genes: WP_057881521.1 or WP_083488828.1

6. Pyruvate oxidase
   H2O + Pyruvate + Ubiquinone-8 -> Acetate + CO2 + Ubiquinol-8  (cytosol)
   Genes: WP_057881403.1

7. QRr
   H+ + NADPH + Ubiquinone -> NADP+ + Ubiquinol  (cytosol)
   Genes: WP_057879452.1

8. Thioredoxin reductase (NADPH), EC 1.8.1.9
   H+ + NADPH + Oxidized thioredoxin -> NADP+ + Reduced thioredoxin  (cytosol)
   Genes: WP_057880573.1 or WP_057881799.1 or WP_083488981.1

9. Glycerol-3-phosphate dehydrogenase (menaquinone-8)
   Glycerol 3-phosphate + Menaquinone 8 -> Dihydroxyacetone phosphate + Menaquinol 8  (cytosol)
   Genes: WP_057881554.1

10. Trithionate Reductase
   Menaquinol 8 [cytosol] + Trithionate [periplasm] -> 4 H+ [cytosol] + Menaquinone 8 [cytosol] + Sulfite [periplasm] + Thiosulfate [periplasm]

11. Thiosulfate Dehydrogenase ubiquinone 8  periplasm
   Ubiquinol-8 [cytosol] + 2 H+ [periplasm] + Thiosulfate [periplasm] -> 2 H+ [cytosol] + Ubiquinone-8 [cytosol] + Hydrogen sulfide [periplasm] + Sulfite [periplasm]

Genes: WP_057880837.1, WP_083488870.1, WP_057881554.1, WP_057881521.1, WP_083488828.1, WP_057881403.1, WP_057879452.1, WP_057880573.1, WP_057881799.1, WP_083488981.1